Pathway: Cobalamin transport and metabolism - Amycolatopsis cynarae
KEGG pathway acyn04980
Organism: Amycolatopsis cynarae (Prokaryotes > Bacteria > Actinomycetota > Amycolatopsis)
The steps and any description are KEGG's general ones. This genome's genes are matched to them by orthology.
Only part of this genome's gene assignments is listed here.
Class: Organismal Systems > Digestive system

[Interactions and regulation (reference wiring, genes placed by orthology)]
* Cobamide coenzyme activates scpA/mutA.
* Cobamide coenzyme binds meaB.
* meaB binds scpA/mutA.

[Genes]
* metH (ORV05_20135): 5-methyltetrahydrofolate--homocysteine methyltransferase [K00548; EC 2.1.1.13]
* scpA (ORV05_29255): methylmalonyl-CoA mutase [K01847; EC 5.4.99.2]
* mutA (ORV05_29260): methylmalonyl-CoA mutase [K01847; EC 5.4.99.2]
* meaB (ORV05_03795): GTPase [K07588; EC 3.6.5.-]
* meaB (ORV05_29250): GTPase [K07588; EC 3.6.5.-]
